Organism: Pseudomonas moorei. Proteins placed by automatic annotation (unreviewed entries).

Sub-pathway: 3-deoxy-D-manno-octulosonate from D-ribulose 5-phosphate
Step 2 of 3: 3-deoxy-8-phosphooctulonate synthase (EC 2.5.1.55). Genes: kdsA (SAMN04490195_0575, A0A1H0YDT2)
  D-arabinose 5-phosphate + phosphoenolpyruvate + H2O = 3-deoxy-alpha-D-manno-2-octulosonate-8-phosphate + phosphate [RHEA:14053]

Pathway: 3-deoxy-D-manno-octulosonate biosynthesis (carbohydrate biosynthesis) in Pseudomonas moorei.
